Organism: Carpinus fangiana
Source: MapMan bin assignment (PLAZA 5.0)

Genes assigned to this bin (1):
- Cfa021664

MapMan bin: DNA damage response > nonhomologous end-joining (NHEJ) repair > Ku70-Ku80 helicase complex > component KU70
Identifier: 14.4.1.1
Parent bin: DNA damage response > nonhomologous end-joining (NHEJ) repair > Ku70-Ku80 helicase complex
